Protein homeostasis > ubiquitin-proteasome system > ubiquitin-fold protein conjugation > ubiquitin conjugation (ubiquitylation) > ubiquitin-ligase E3 activities > RBR-type E3 ligase activities > plant-specific E3 ubiquitin ligase (RSL/RFA)
Setaria italica, MapMan bin assignment (PLAZA 5.0)

Identifier: 19.2.2.1.4.4.4
Parent bin: Protein homeostasis > ubiquitin-proteasome system > ubiquitin-fold protein conjugation > ubiquitin conjugation (ubiquitylation) > ubiquitin-ligase E3 activities > RBR-type E3 ligase activities

Genes assigned to this bin (11):
Seita.2G206800, Seita.2G206900, Seita.2G207000, Seita.2G215600, Seita.2G215900, Seita.3G152200, Seita.3G401100, Seita.6G169400, Seita.6G169500, Seita.6G169600, Seita.8G001900
